Phospholipid biosynthesis in Leptothrix cholodnii SP-6

Genome GCF_000019785.1 (Betaproteobacteria); 6 of 8 orthologous groups present.

- PlsC, 1-acyl-sn-glycerol-3-phosphate acyltransferase (COG0204; EC 2.3.1.51): LCHO_RS01065 (WP_012345250.1, 254 aa), LCHO_RS15285 (WP_012348069.1, 662 aa), LCHO_RS19705 (WP_043704520.1, 244 aa)
- CdsA, CDP-diglyceride synthetase (COG0575; EC 2.7.7.41): LCHO_RS14235 (WP_012347864.1, 278 aa)
- Cls, Phosphatidylserine/phosphatidylglycerophosphate/cardiolipin synthase (COG1502; EC 2.7.8.8): LCHO_RS20015 (WP_012349016.1, 451 aa)
- Psd, Phosphatidylserine decarboxylase (COG0688; EC 4.1.1.65): LCHO_RS17935 (WP_012348605.1, 290 aa), LCHO_RS21170 (WP_043704565.1, 282 aa)
- PgsA, Phosphatidylglycerophosphate synthase (COG0558; EC 2.7.8.5): LCHO_RS09680 (WP_012346959.1, 188 aa), LCHO_RS12640 (WP_012347552.1, 205 aa)
- PgpA, Phosphatidylglycerophosphatase A (COG1267; EC 3.1.3.27): LCHO_RS19525 (WP_012348920.1, 185 aa)
Not found in this genome: PlsB (COG2937), PgpB (COG0671)
